AGORA2 Prevotella conceptionensis 9403948: Starch and sucrose metabolism
Organism: Prevotella conceptionensis 9403948
11 reactions and 11 genes.
Reactions are grouped by the subsystem they have in other AGORA2 strains.

- Maltose + maltotriose -> D-glucose + Maltotetraose in the cytoplasm. Amylomaltase (maltotriose) (EC 2.4.1.25), encoded by g.25401.CDS.1230. MetaNetX MNXR94163.
- Water + alpha-Methyl-D-glucoside <-> D-glucose + methanol in the cytoplasm. beta-glucosidase (methyl-alpha-D-glucoside) (EC 3.2.1.21), encoded by g.25401.CDS.635 or g.25401.CDS.2510 or g.25401.CDS.769. MetaNetX MNXR94312.
- Water + beta-Methylglucoside <-> D-glucose + methanol in the cytoplasm. beta-glucosidase (EC 3.2.1.21), encoded by g.25401.CDS.769 or g.25401.CDS.2510 or g.25401.CDS.635. MetaNetX MNXR94313.
- Maltose + Maltotetraose -> D-glucose + maltopentaose in the cytoplasm. Amylomaltase (maltotetraose) (EC 2.4.1.25), encoded by g.25401.CDS.1230. MetaNetX MNXR94164.
- Maltose + maltopentaose -> D-glucose + Maltohexaose in the cytoplasm. Amylomaltase (maltopentaose) (EC 2.4.1.25), encoded by g.25401.CDS.1230. MetaNetX MNXR94165.
- Maltose + Maltohexaose -> D-glucose + maltoheptaose in the cytoplasm. Amylomaltase (maltohexaose) (EC 2.4.1.25), encoded by g.25401.CDS.1230. MetaNetX MNXR94166.
- cellobiose + Water -> 2 D-glucose in the cytoplasm. 1,4-beta-D-Glucan glucohydrolase (EC 3.2.1.21), encoded by g.25401.CDS.2510 or g.25401.CDS.769 or g.25401.CDS.635 or g.25401.CDS.2481 or g.25401.CDS.2795. MetaNetX MNXR6106.
- Water + Sucrose 6-phosphate -> D-Fructose + D-Glucose 6-phosphate in the cytoplasm. beta-fructofuranosidase (EC 3.2.1.26), encoded by g.25401.CDS.110 or g.25401.CDS.793. MetaNetX MNXR82862.
- Glycogen + hydrogenphosphate -> D-Glucose 1-phosphate in the cytoplasm. glycogen phosphorylase, encoded by g.25401.CDS.2021. MetaNetX MNXR93939.
- 3-Phospho-D-glyceroyl phosphate + D-Glucose 1-phosphate <-> 3-Phospho-D-glycerate + Alpha-D-Glucose 1,6-bisphosphate in the cytoplasm. 3 phospho D glyceroyl phosphate alpha D glucose 1 phosphate 6 phosphotransferase, encoded by g.25401.CDS.2932. MetaNetX MNXR33785.
- Water + Maltose -> 2 D-glucose in the cytoplasm. Alpha-Glucosidase (EC 3.2.1.20), encoded by g.25401.CDS.3793. KEGG R00028; MetaNetX MNXR101350.